Thiamine diphosphate biosynthesis in Fusarium odoratissimum

Class: Cofactor biosynthesis. Proteins placed by automatic annotation (unreviewed entries).

Sub-pathway: thiamine phosphate from 4-amino-2-methyl-5-diphosphomethylpyrimidine and 4-methyl-5-(2-phosphoethyl)-thiazole
Step 1 of 1: thiamine phosphate synthase (EC 2.5.1.3); hydroxyethylthiazole kinase (EC 2.7.1.50). Genes: FOC4_g10010491 (N1RE79)
  2-(2-carboxy-4-methylthiazol-5-yl)ethyl phosphate + 4-amino-2-methyl-5-(diphosphooxymethyl)pyrimidine + 2 H(+) = thiamine phosphate + CO2 + diphosphate [RHEA:47848]
  4-methyl-5-(2-phosphooxyethyl)-thiazole + 4-amino-2-methyl-5-(diphosphooxymethyl)pyrimidine + H(+) = thiamine phosphate + diphosphate [RHEA:22328]
  2-[(2R,5Z)-2-carboxy-4-methylthiazol-5(2H)-ylidene]ethyl phosphate + 4-amino-2-methyl-5-(diphosphooxymethyl)pyrimidine + 2 H(+) = thiamine phosphate + CO2 + diphosphate [RHEA:47844]
  5-(2-hydroxyethyl)-4-methylthiazole + ATP = 4-methyl-5-(2-phosphooxyethyl)-thiazole + ADP + H(+) [RHEA:24212]

Not placed at a step:
Member. Genes: FOC4_g10007419 (N1RGX4), FOC4_g10007420 (N1RK74)
  N(6)-(pyridoxal phosphate)-L-lysyl-[4-amino-5-hydroxymethyl-2-methylpyrimidine phosphate synthase] + L-histidyl-[4-amino-5-hydroxymethyl-2-methylpyrimidine phosphate synthase] + 2 Fe(3+) + 4 H2O = L-lysyl-[4-amino-5-hydroxymethyl-2-methylpyrimidine phosphate synthase] + (2S)-2-amino-5-hydroxy-4-oxopentanoyl-[4-amino-5-hydroxymethyl-2-methylpyrimidine phosphate synthase] + 4-amino-2-methyl-5-(phosphooxymethyl)pyrimidine + 3-oxopropanoate + 2 Fe(2+) + 2 H(+) [RHEA:65756]
